Cysteine and methionine metabolism - Prevotella nigrescens
KEGG pathway pni00270
Organism: Prevotella nigrescens (Prokaryotes > Bacteria > Bacteroidota > Prevotella)
Genes are placed on KEGG's reference pathway by orthology. The organism may not use every step.
Only part of this genome's gene assignments is listed here.
Class: Metabolism > Amino acid metabolism

Cysteine and methionine are sulfur-containing amino acids. Cysteine is synthesized from serine through different pathways in different organism groups. In bacteria and plants, cysteine is converted from serine (via acetylserine) by transfer of hydrogen sulfide. In animals, methionine-derived homocysteine is used as sulfur source and its condensation product with serine (cystathionine) is converted to cysteine. Cysteine is metabolized to pyruvate in multiple routes. Methionine is an essential amino acid, which animals cannot synthesize. In bacteria and plants, methionine is synthesized from aspartate. S-Adenosylmethionine (SAM), synthesized from methionine and ATP, is a methyl group donor in many important transfer reactions including DNA methylation for regulation of gene expression. SAM may also be used to regenerate methionine in the methionine salvage pathway.

Methionine degradation (module M00035, partly present):
Step 1: L-Methionine => S-Adenosyl-L-methionine. Orthophosphate + Diphosphate + S-Adenosyl-L-methionine <=> ATP + L-Methionine + H2O (R00177, EC 2.5.1.6). Catalysed by S-adenosylmethionine synthetase: metK (J5A59_03140).
Step 2: S-Adenosyl-L-methionine => S-Adenosyl-L-homocysteine. S-Adenosyl-L-methionine + DNA cytosine <=> S-Adenosyl-L-homocysteine + 5-Methylcytosine in DNA (R04858, EC 2.1.1.37). Catalysed by DNA (cytosine-5)-methyltransferase 1: J5A59_03035.
Step 3: S-Adenosyl-L-homocysteine => L-Homocysteine. Reaction R00192.
Step 4: L-Serine + L-Homocysteine => L-Cystathionine. Reaction R01290.

Further reactions:
  5'-Methylthioadenosine => 5-Methylthio-D-ribose. 5'-Methylthioadenosine + H2O <=> Adenine + 5-Methylthio-D-ribose (R01401, EC 3.2.2.9). Catalysed by adenosylhomocysteine nucleosidase: J5A59_10590.
  5'-Methylthioadenosine => S-Methyl-5-thio-D-ribose 1-phosphate. 5'-Methylthioadenosine + Orthophosphate <=> Adenine + S-Methyl-5-thio-D-ribose 1-phosphate (R01402, EC 2.4.2.28). Catalysed by purine-nucleoside/S-methyl-5'-thioadenosine phosphorylase / adenosine deaminase: pgeF (J5A59_11475).
  4-Phospho-L-aspartate => L-Aspartate 4-semialdehyde. L-Aspartate 4-semialdehyde + Orthophosphate + NADP+ <=> 4-Phospho-L-aspartate + NADPH + H+ (R02291, EC 1.2.1.11). Catalysed by aspartate-semialdehyde dehydrogenase: J5A59_06580.
  S-Adenosyl-L-homocysteine => S-Ribosyl-L-homocysteine. S-Adenosyl-L-homocysteine + H2O <=> S-Ribosyl-L-homocysteine + Adenine (R00194, EC 3.2.2.9). Catalysed by adenosylhomocysteine nucleosidase: J5A59_10590.
  L-Serine => Dehydroalanine. L-Serine <=> Dehydroalanine + H2O (R00590, EC 4.3.1.17). Catalysed by L-serine dehydratase: J5A59_01310.
  O-Phospho-L-serine <=> 3-Phosphonooxypyruvate. O-Phospho-L-serine + 2-Oxoglutarate <=> 3-Phosphonooxypyruvate + L-Glutamate (R04173, EC 2.6.1.52). Catalysed by phosphoserine aminotransferase: serC (J5A59_10945).
